Organism: Brachyspira hyodysenteriae ATCC 27164. Proteins placed by automatic annotation (unreviewed entries).

Sub-pathway: GDP-L-fucose from GDP-alpha-D-mannose
Step 2 of 2: GDP-L-fucose synthase (EC 1.1.1.271). Genes: fcl (BHYOB78_02275, A0A3B6VQA0)
  GDP-beta-L-fucose + NADP(+) = GDP-4-dehydro-alpha-D-rhamnose + NADPH + H(+) [RHEA:18885]

Pathway: GDP-L-fucose biosynthesis via de novo pathway (nucleotide-sugar biosynthesis) in Brachyspira hyodysenteriae ATCC 27164.
